External stimuli response > drought > stomatal closure signalling > histone methylase (CAU1/PRMT5)
Daucus carota, MapMan bin assignment (PLAZA 5.0)

Identifier: 26.5.1.1
Parent bin: External stimuli response > drought > stomatal closure signalling

Genes assigned to this bin (1):
- DCAR_001159
